Disaccharide metabolism (Trehalose, Maltose, Lactose) in Aspergillus oryzae
Subsystem of iWV1314 (panAsp-GEM), a genome-scale metabolic model of Aspergillus oryzae. It holds 18 reactions and 23 genes.

reaction | equation | compartment | EC | gene rule | PMID
Alpha, alpha -trehalose-phosphate synthase (UDP-forming) | alpha-D-glucose 6-phosphate + UDP-glucose => alpha,alpha'-trehalose 6-phosphate + UDP | cytosol | 2.4.1.15 | AO090003000417 and AO090026000820 and AO090020000035 and AO090005001531 and AO090005001530 and AO090102000159 and AO090026000819 | -
Trehalose-phosphatase | H2O + alpha,alpha'-trehalose 6-phosphate => phosphate + alpha,alpha-trehalose | cytosol | 3.1.3.12 | AO090020000035 | -
Trehalase | H2O + alpha,alpha-trehalose => 2 D-glucose | cytosol | 3.2.1.28 | AO090009000215 | -
Trehalose synthase | alpha,alpha-trehalose <=> maltose | cytosol | 5.4.99.16 | AO090103000417 | -
Alpha-glucosidase | H2O + maltose => 2 alpha-D-glucose | cytosol | 3.2.1.20 | AO090023000288 | -
Alpha-glucosidase | H2O + maltose => 2 alpha-D-glucose | cytosol | 3.2.1.20 | AO090005001084 | -
Alpha-glucosidase | H2O + maltose => 2 alpha-D-glucose | cytosol | 3.2.1.20 | AO090103000129 | -
Alpha-glucosidase | H2O + maltose => 2 alpha-D-glucose | cytosol | 3.2.1.20 | AO090038000234 | -
Trehalase | H2O + alpha,alpha-trehalose => 2 D-glucose | extracellular space | 3.2.1.28 | AO090120000052 | -
Alpha-glucosidase | H2O + maltose => 2 alpha-D-glucose | extracellular space | 3.2.1.20 | AO090003001209 | -
Alpha-glucosidase | H2O + maltose => 2 alpha-D-glucose | extracellular space | 3.2.1.20 | AO090038000471 | -
Beta-galactosidase | H2O + lactose => D-galactose + alpha-D-glucose | extracellular space | 3.2.1.23 | AO090012000445 | -
Beta-galactosidase | H2O + lactose => D-galactose + alpha-D-glucose | extracellular space | 3.2.1.23 | AO090701000770 | -
Beta-galactosidase | H2O + lactose => D-galactose + alpha-D-glucose | extracellular space | 3.2.1.23 | AO090012000745 | -
Beta-galactosidase | H2O + lactose => D-galactose + alpha-D-glucose | extracellular space | 3.2.1.23 | AO090003000042 | -
Beta-galactosidase | H2O + lactose => D-galactose + alpha-D-glucose | extracellular space | 3.2.1.23 | AO090120000158 | -
Beta-galactosidase | H2O + lactose => D-galactose + alpha-D-glucose | cytosol | 3.2.1.23 | AO090001000259 | -
Beta-galactosidase | H2O + lactose => D-galactose + alpha-D-glucose | cytosol | 3.2.1.23 | AO090012000389 | -

Genes: AO090003000417, AO090026000820, AO090020000035, AO090005001531, AO090005001530, AO090102000159, AO090026000819, AO090009000215, AO090120000052, AO090103000417, AO090023000288, AO090003001209, AO090038000471, AO090005001084, AO090103000129, AO090038000234, AO090012000445, AO090701000770, AO090012000745, AO090003000042, AO090120000158, AO090001000259, AO090012000389